Organism: Theobroma cacao. Proteins placed by automatic annotation (unreviewed entries).

Sub-pathway: (S)-3-hydroxy-3-methylglutaryl-CoA from 3-isovaleryl-CoA
Step 2 of 3: methylcrotonoyl-CoA carboxylase (EC 6.4.1.4). Genes: TCM_046997 (A0A061DZS7)
  3-methylbut-2-enoyl-CoA + hydrogencarbonate + ATP = 3-methyl-(2E)-glutaconyl-CoA + ADP + phosphate + H(+) [RHEA:13589]

Pathway: L-leucine degradation (amino-acid degradation) in Theobroma cacao.
